FMN biosynthesis in Pedobacter xixiisoli

Class: Cofactor biosynthesis. Proteins placed by automatic annotation (unreviewed entries).

Sub-pathway: FMN from riboflavin (ATP route)
Step 1 of 1: riboflavin kinase (EC 2.7.1.26); FAD synthase (EC 2.7.7.2). Genes: SAMN06297358_2445 (A0A286A0Q3)
  riboflavin + ATP = FMN + ADP + H(+) [RHEA:14357]
  FMN + ATP + H(+) = FAD + diphosphate [RHEA:17237]
